L-methionine biosynthesis via de novo pathway in Anolis carolinensis

Class: Amino-acid biosynthesis. Proteins placed by automatic annotation (unreviewed entries).

Sub-pathway: L-methionine from L-homocysteine (MetH route)
Step 1 of 1: methionine synthase (EC 2.1.1.13). Genes: mtr (G1KBM2)
  (6S)-5-methyl-5,6,7,8-tetrahydrofolate + L-homocysteine = (6S)-5,6,7,8-tetrahydrofolate + L-methionine [RHEA:11172]

Not placed at a step:
Other members. Genes: LOC100558455 (G1KT34)
